L-serine biosynthesis in Leuconostoc fallax

Class: Amino-acid biosynthesis. Proteins placed by automatic annotation (unreviewed entries).

Sub-pathway: L-serine from 3-phospho-D-glycerate
Step 1 of 3: phosphoglycerate dehydrogenase (EC 1.1.1.95); 2-oxoglutarate reductase (EC 1.1.1.399). Genes: C5L23_001256 (A0A4R5NA61)
  (2R)-3-phosphoglycerate + NAD(+) = 3-phosphooxypyruvate + NADH + H(+) [RHEA:12641]
  (R)-2-hydroxyglutarate + NAD(+) = 2-oxoglutarate + NADH + H(+) [RHEA:49612]
Step 2 of 3: phosphoserine transaminase (EC 2.6.1.52). Genes: serC (C5L23_001257, A0A4R5NB96)
  O-phospho-L-serine + 2-oxoglutarate = 3-phosphooxypyruvate + L-glutamate [RHEA:14329]
  4-(phosphooxy)-L-threonine + 2-oxoglutarate = (R)-3-hydroxy-2-oxo-4-phosphooxybutanoate + L-glutamate [RHEA:16573]
